A KEGG organism pathway
Organism: Trichormus variabilis (Prokaryotes > Bacteria > Cyanobacteriota > Trichormus)
Genes are placed on KEGG's reference pathway by orthology. The organism may not use every step.

## Interactions and regulation (reference wiring, genes placed by orthology)
- Ava_0412 [oxa] inhibits beta-Lactam antibiotics.
- beta-Lactam antibiotics inhibits Ava_0950 [mrcA]/Ava_0926 [mrcA], Ava_2304 [mrdA] and Ava_4620 [ftsI].
- beta-Lactam antibiotics indirectly activates Ava_1400 [ampG] group (Ava_1400 [ampG], Ava_1673 [ampG], Ava_2008 [ampG], Ava_B0184 [ampG]).
- Ava_1400 [ampG] group indirectly activates Ava_4847 [nagZ].
- Ava_1408 [penP]/Ava_2092 [penP] inhibits beta-Lactam antibiotics.

## Genes
- Ava_1400: signal transducer ampG1 [K08218]
- Ava_1673: Major facilitator superfamily MFS_1 [K08218]
- Ava_2008: putative transmembrane permease [K08218]
- Ava_B0184: Major facilitator superfamily MFS_1 [K08218]
- Ava_4847: Glycoside hydrolase, family 3-like protein [K01207; EC 3.2.1.52]
- Ava_1408: Penicillin-binding protein, transpeptidase [K17836; EC 3.5.2.6]
- Ava_2092: Penicillin-binding protein, transpeptidase [K17836; EC 3.5.2.6]
- Ava_0950: Penicillin-binding protein 1A [K05366; EC 2.4.99.28, 3.4.16.4]
- Ava_0926: Penicillin-binding protein 1A [K05366; EC 2.4.99.28, 3.4.16.4]
- Ava_2304: peptidoglycan glycosyltransferase [K05515; EC 3.4.16.4]
- Ava_4620: Penicillin-binding protein, transpeptidase [K03587; EC 3.4.16.4]
- Ava_0412: Penicillin-binding protein, transpeptidase [K17838; EC 3.5.2.6]

This pathway is beta-Lactam resistance - Trichormus variabilis.
KEGG pathway ava01501
Class: Human Diseases > Drug resistance: antimicrobial

The beta-lactam antibiotics are the most widely used group of antibiotics, which exert their effect by interfering with the structural crosslinking of peptidoglycans in bacterial cell walls. Over the past decades, a rapid increase in the number of beta-lactam-resistant clinical isolates is observed. Bacterial resistance to beta-lactam antibiotics can be achieved by any of the following strategies: producing inactivating enzymes called beta-lactamases, altering the beta-lactam targets of penicillin-binding proteins (PBPs), reducing transport of beta-lactams into the periplasmic space via changes in porins, and using the mechanisms for exclusion of beta-lactams by way of efflux pumps. Resistance may result from intrinsic properties of organisms, through gene mutations, and through plasmid- and transposon-specified genes.
